Glyma.13G309200 targets
Glycine max, PlantRegMap

Method: promoter motif matches that lie in conserved elements or pass the FunTFBS conservation filter

Targets with a functional binding site (FunTFBS) (17):
Glyma.01G142600 Glyma.01G164000 Glyma.02G085700 Glyma.06G170600 Glyma.07G196200 Glyma.09G078800 Glyma.09G103300 Glyma.10G053700 Glyma.10G240300 Glyma.14G189400 Glyma.16G119500 Glyma.17G023200 Glyma.18G028800 Glyma.20G099900 Glyma.20G107700 Glyma.20G128900 Glyma.U020500

Targets with a motif in a conserved element (142):
Glyma.18G220000, Glyma.09G172000, Glyma.06G160100, Glyma.18G007000, Glyma.08G038400, Glyma.18G121800, Glyma.02G296300, Glyma.17G055600, Glyma.01G213500, Glyma.07G035900, Glyma.08G119800, Glyma.16G133200, Glyma.09G172900, Glyma.10G020700, Glyma.01G206600, Glyma.20G117500, Glyma.04G041700, Glyma.14G017400, Glyma.07G002400, Glyma.09G029300, Glyma.17G063600, Glyma.09G024800, Glyma.12G030000, Glyma.03G136000, Glyma.06G225100,
Glyma.16G108300, Glyma.06G050600, Glyma.17G023600, Glyma.20G216100, Glyma.17G026700, Glyma.09G002100, Glyma.06G120600, Glyma.12G114300, Glyma.13G365000, Glyma.18G203000, Glyma.09G160500, Glyma.13G344500, Glyma.06G216500, Glyma.17G183800, Glyma.02G107700, Glyma.01G077700, Glyma.10G034200, Glyma.17G259100, Glyma.12G185900, Glyma.02G308600, Glyma.07G104800, Glyma.03G108200, Glyma.05G190200, Glyma.19G005300, Glyma.01G044200,
Glyma.04G099300, Glyma.11G018900, Glyma.04G222100, Glyma.01G135500, Glyma.12G187500, Glyma.05G025400, Glyma.01G010300, Glyma.03G012700, Glyma.07G106100, Glyma.20G109000, Glyma.U022600, Glyma.20G123800, Glyma.20G095000, Glyma.17G038400, Glyma.06G305900, Glyma.05G053100, Glyma.04G241100, Glyma.15G135100, Glyma.08G358700, Glyma.15G008300, Glyma.07G233400, Glyma.12G155200, Glyma.10G239600, Glyma.08G079600, Glyma.08G002700,
Glyma.07G215800, Glyma.17G135500, Glyma.03G008100, Glyma.10G152400, Glyma.14G183100, Glyma.15G130700, Glyma.04G211700, Glyma.07G201500, Glyma.19G148700, Glyma.18G202400, Glyma.13G365500, Glyma.03G000300, Glyma.06G055900, Glyma.02G197300, Glyma.13G115700, Glyma.04G204600, Glyma.05G171400, Glyma.08G121000, Glyma.05G077800, Glyma.17G115700, Glyma.10G094900, Glyma.16G210700, Glyma.13G000800, Glyma.03G095400, Glyma.11G142400,
Glyma.14G000800, Glyma.14G220200, Glyma.02G197100, Glyma.04G205400, Glyma.02G285700, Glyma.15G105600, Glyma.10G059700, Glyma.01G017800, Glyma.13G209400, Glyma.20G235900, Glyma.11G047700, Glyma.02G214700, Glyma.17G097200, Glyma.02G066700, Glyma.08G113200, Glyma.16G103600, Glyma.11G020000, Glyma.14G164600, Glyma.13G083300, Glyma.04G055800, Glyma.08G036200, Glyma.16G210000, Glyma.17G213600, Glyma.14G107400, Glyma.13G258600,
Glyma.08G214500, Glyma.04G217000, Glyma.15G272900, Glyma.19G186200, Glyma.01G138800, Glyma.15G263800, Glyma.12G186900, Glyma.12G184100, Glyma.20G244400, Glyma.17G125500, Glyma.18G007100, Glyma.07G039600, Glyma.14G153900, Glyma.10G294700, Glyma.07G226100, Glyma.04G211600, Glyma.02G216100
